Organism: Shigella dysenteriae Sd197, genome GCF_000012005.1 (Gammaproteobacteria); 7 of 7 orthologous groups of one pathway present.

- SsuD, Pyrimidine monooxygenase RutA (COG2141; EC 1.14.99.46): SDY_RS04860 (WP_024262966.1, 363 aa), SDY_RS16430 (WP_000130370.1, 335 aa)
  (1) uracil + FMNH2 + NADH + O2 = (Z)-3-ureidoacrylate + FMN + NAD(+) + H2O + H(+). (2) thymine + FMNH2 + NADH + O2 = (Z)-2-methylureidoacrylate + FMN + NAD(+) + H2O + H(+)
- PncA, Ureidoacrylate amidohydrolase (COG1335; EC 3.5.1.110): SDY_RS07380 (WP_001135078.1, 213 aa)
  (1) (Z)-3-ureidoacrylate + H2O + H(+) = (Z)-3-aminoacrylate + NH4(+) + CO2. (2) (Z)-2-methylureidoacrylate + H2O + H(+) = (Z)-2-methylaminoacrylate + NH4(+) + CO2
- RidA, Enamine deaminase RidA (COG0251; EC 3.5.99.10): SDY_RS04850 (WP_001126780.1, 128 aa), SDY_RS08405 (WP_001295493.1, 114 aa), SDY_RS21035 (WP_000047539.1, 128 aa), SDY_RS21055 (WP_000230271.1, 131 aa)
  (1) 2-iminobutanoate + H2O = 2-oxobutanoate + NH4(+). (2) 2-iminopropanoate + H2O = pyruvate + NH4(+)
- NfnB, Malonic semialdehyde reductase (COG0778; EC 1.1.1.298): SDY_RS02405 (WP_000351475.1, 217 aa), SDY_RS03590 (WP_000189165.1, 240 aa), SDY_RS04840 (WP_001001203.1, 196 aa), SDY_RS07395 (WP_000339260.1, 183 aa)
  3-hydroxypropanoate + NADP(+) = 3-oxopropanoate + NADPH + H(+)
- YdfG, 3-hydroxy acid dehydrogenase (COG4221; 1.1.1.298;EC 1.1.1.381): SDY_RS07785 (WP_001296081.1, 248 aa)
  3-hydroxypropanoate + NADP(+) = 3-oxopropanoate + NADPH + H(+); L-allo-threonine + NADP(+) = aminoacetone + CO2 + NADPH
- RutF, NADH-flavin reductase (COG1853; EC 1.5.1.42): SDY_RS04835 (WP_001028095.1, 164 aa)
  FMNH2 + NAD(+) = FMN + NADH + 2 H(+)
- UraA, Xanthine/uracil permease (COG2233): SDY_RS04830 (WP_024262965.1, 442 aa), SDY_RS13205 (WP_000198331.1, 429 aa), SDY_RS20140 (WP_011378928.1, 463 aa)

Pathway or system: Pyrimidine degradation.
